Pathway: Two-component system - Pseudobacter ginsenosidimutans
KEGG pathway pgo02020
Organism: Pseudobacter ginsenosidimutans (Prokaryotes > Bacteria > Bacteroidota > Pseudobacter)
The steps and any description are KEGG's general ones. This genome's genes are matched to them by orthology.
Class: Environmental Information Processing > Signal transduction

Interactions and regulation (reference wiring, genes placed by orthology)
Key: -> activation, -| inhibition, => induced expression, =| repressed expression, --- binding, -+- dissociation, ..> indirect effect, -/- lost interaction, ... state change.
Orthophosphate is linked to FSB84_06245 [phoR] group (FSB84_06245 [phoR], FSB84_09620 [phoR], FSB84_11880 [phoR], FSB84_27965 [phoR]) (relation type not given)
Potassium cation -> FSB84_04630 [kdpD]

Genes
FSB84_06740: cytochrome ubiquinol oxidase subunit I [K00425; EC 7.1.1.7]
cydB (FSB84_06745): cytochrome d ubiquinol oxidase subunit II [K00426; EC 7.1.1.7]
FSB84_24970: protein-glutamate O-methyltransferase CheR [K00575; EC 2.1.1.80]
FSB84_21590: acetyl-CoA C-acyltransferase [K00626; EC 2.3.1.9]
FSB84_00200: pectin esterase [K01051; EC 3.1.1.11]
FSB84_17435: pectin esterase [K01051; EC 3.1.1.11]
FSB84_14395: alkaline phosphatase [K01077; EC 3.1.3.1]
FSB84_20490: cellulase family glycosylhydrolase [K01179; EC 3.2.1.4]
FSB84_20985: glycoside hydrolase [K01179; EC 3.2.1.4]
FSB84_22545: glycoside hydrolase family 5 protein [K01179; EC 3.2.1.4]
FSB84_29300: cellulase family glycosylhydrolase [K01179; EC 3.2.1.4]
kdpA (FSB84_04650): potassium-transporting ATPase potassium-binding subunit [K01546]
kdpB (FSB84_04645): potassium-transporting ATPase subunit KdpB [K01547; EC 7.2.2.6]
FSB84_29860: glutamine synthetase type III [K01915; EC 6.3.1.2]
FSB84_04850: polysaccharide export protein [K01991]
FSB84_05800: heme A synthase [K02259; EC 1.17.99.9]
dnaA (FSB84_12130): chromosomal replication initiator protein [K02313]
rpoN (FSB84_06340): RNA polymerase sigma-54 factor [K03092]
rpoN (FSB84_15535): RNA polymerase sigma-54 factor [K03092]
FSB84_24975: chemotaxis protein CheB [K03412; EC 3.1.1.61, 3.5.1.44]
FSB84_00490: trypsin-like peptidase domain-containing protein [K04771; EC 3.4.21.107]
FSB84_06790: trypsin-like serine protease [K04771; EC 3.4.21.107]
FSB84_08335: PDZ domain-containing protein [K04771; EC 3.4.21.107]
FSB84_09145: PDZ domain-containing protein [K04771; EC 3.4.21.107]
FSB84_13435: PDZ domain-containing protein [K04771; EC 3.4.21.107]
FSB84_28375: trypsin-like peptidase domain-containing protein [K04771; EC 3.4.21.107]
FSB84_00680: DUF4974 domain-containing protein [K07165]
FSB84_02105: DUF4974 domain-containing protein [K07165]
FSB84_02615: FecR family protein [K07165]
FSB84_02760: DUF4974 domain-containing protein [K07165]
FSB84_07655: DUF4974 domain-containing protein [K07165]
FSB84_10155: DUF4974 domain-containing protein [K07165]
FSB84_13045: DUF4974 domain-containing protein [K07165]
FSB84_14300: hypothetical protein [K07165]
FSB84_14435: DUF4974 domain-containing protein [K07165]
FSB84_14975: DUF4974 domain-containing protein [K07165]
FSB84_16090: DUF4974 domain-containing protein [K07165]
FSB84_16240: FecR family protein [K07165]
FSB84_16650: DUF4974 domain-containing protein [K07165]
FSB84_17050: DUF4974 domain-containing protein [K07165]
FSB84_17120: DUF4974 domain-containing protein [K07165]
FSB84_17280: DUF4974 domain-containing protein [K07165]
FSB84_18480: DUF4974 domain-containing protein [K07165]
FSB84_18795: DUF4974 domain-containing protein [K07165]
FSB84_19415: DUF4974 domain-containing protein [K07165]
FSB84_19835: FecR family protein [K07165]
FSB84_19920: DUF4974 domain-containing protein [K07165]
FSB84_22520: DUF4974 domain-containing protein [K07165]
FSB84_26585: DUF4974 domain-containing protein [K07165]
FSB84_26730: DUF4974 domain-containing protein [K07165]
FSB84_26745: DUF4974 domain-containing protein [K07165]
FSB84_26940: DUF4974 domain-containing protein [K07165]
FSB84_27020: DUF4974 domain-containing protein [K07165]
FSB84_27870: DUF4974 domain-containing protein [K07165]
FSB84_29395: DUF4974 domain-containing protein [K07165]
FSB84_30220: DUF4974 domain-containing protein [K07165]
FSB84_30505: DUF4974 domain-containing protein [K07165]
FSB84_06245: HAMP domain-containing histidine kinase [K07636; EC 2.7.13.3]
FSB84_09620: sensor histidine kinase [K07636; EC 2.7.13.3]
FSB84_11880: HAMP domain-containing histidine kinase [K07636; EC 2.7.13.3]
FSB84_27965: HAMP domain-containing histidine kinase [K07636; EC 2.7.13.3]
FSB84_04630: sensor protein KdpD [K07646; EC 2.7.13.3]
FSB84_20305: response regulator [K07675; EC 2.7.13.3]
FSB84_22750: efflux RND transporter permease subunit [K07787]
FSB84_22745: TolC family protein [K07796]
FSB84_22735: efflux RND transporter periplasmic adaptor subunit [K07798]
FSB84_22740: efflux RND transporter periplasmic adaptor subunit [K07798]
FSB84_28750: M15 family metallopeptidase [K08641; EC 3.4.13.22]
FSB84_02135: fatty acid desaturase [K10255; EC 1.14.19.23, 1.14.19.45]
dctA (FSB84_12445): C4-dicarboxylate transporter DctA [K11103]
FSB84_02295: TolC family protein [K12340]
FSB84_04230: TolC family protein [K12340]
FSB84_05745: TolC family protein [K12340]
FSB84_08635: TolC family protein [K12340]
FSB84_08745: TolC family protein [K12340]
FSB84_12385: TolC family protein [K12340]
FSB84_12895: TolC family protein [K12340]
FSB84_18125: TolC family protein [K12340]
FSB84_18440: TolC family protein [K12340]
FSB84_23670: TolC family protein [K12340]
FSB84_26145: TolC family protein [K12340]
FSB84_29215: TolC family protein [K12340]
FSB84_16135: PAS domain S-box protein [K13924; EC 2.1.1.80, 3.1.1.61]
FSB84_05340: two-component sensor histidine kinase [K14982; EC 2.7.13.3]
ccoN (FSB84_30045): cytochrome-c oxidase, cbb3-type subunit I [K15862; EC 7.1.1.9]
FSB84_04845: polysaccharide biosynthesis tyrosine autokinase [K16692; EC 2.7.10.3]
FSB84_15090: hypothetical protein [K19611]
FSB84_25415: SusC/RagA family TonB-linked outer membrane protein [K19611]
FSB84_10420: RNA polymerase sigma-70 factor [K23514]
FSB84_10515: RNA polymerase sigma-70 factor [K23514]
FSB84_11190: RNA polymerase sigma-70 factor [K23514]
FSB84_14215: RNA polymerase sigma-70 factor [K23514]
FSB84_15715: RNA polymerase sigma-70 factor [K23514]
FSB84_16275: sigma-70 family RNA polymerase sigma factor [K23514]
FSB84_17510: sigma-70 family RNA polymerase sigma factor [K23514]
FSB84_18790: RNA polymerase sigma-70 factor [K23514]
FSB84_18830: RNA polymerase sigma-70 factor [K23514]
FSB84_23370: RNA polymerase sigma-70 factor [K23514]
FSB84_29400: sigma-70 family RNA polymerase sigma factor [K23514]
